# Arginine biosynthesis - Gymnodinialimonas ceratoperidinii
KEGG pathway gce00220
Organism: Gymnodinialimonas ceratoperidinii (Prokaryotes > Bacteria > Alphaproteobacteria > Gymnodinialimonas)
Genes are placed on KEGG's reference pathway by orthology. The organism may not use every step.
Class: Metabolism > Amino acid metabolism

Ornithine biosynthesis, glutamate => ornithine (module M00028, complete in this genome)
(1) L-Glutamate => N-Acetyl-L-glutamate. Acetyl-CoA + L-Glutamate <=> CoA + N-Acetyl-L-glutamate (R00259, EC 2.3.1.1). Catalysed by glutamate N-acetyltransferase / amino-acid N-acetyltransferase: argJ (KYE46_02150).
(2) N-Acetyl-L-glutamate => N-Acetyl-L-glutamate 5-phosphate. ATP + N-Acetyl-L-glutamate <=> ADP + N-Acetyl-L-glutamate 5-phosphate (R02649, EC 2.7.2.8). Catalysed by acetylglutamate kinase: argB (KYE46_17130).
(3) N-Acetyl-L-glutamate 5-phosphate => N-Acetyl-L-glutamate 5-semialdehyde. N-Acetyl-L-glutamate 5-semialdehyde + Orthophosphate + NADP+ <=> N-Acetyl-L-glutamate 5-phosphate + NADPH + H+ (R03443, EC 1.2.1.38). Catalysed by N-acetyl-gamma-glutamyl-phosphate reductase: argC (KYE46_10550).
(4) N-Acetyl-L-glutamate 5-semialdehyde => N-Acetylornithine. N-Acetylornithine + 2-Oxoglutarate <=> N-Acetyl-L-glutamate 5-semialdehyde + L-Glutamate (R02283, EC 2.6.1.11). Catalysed by acetylornithine/N-succinyldiaminopimelate aminotransferase: KYE46_15380.
(5) N-Acetylornithine => L-Ornithine. N-Acetylornithine + H2O <=> Acetate + L-Ornithine (R00669, EC 3.5.1.16). Catalysed by acetylornithine deacetylase: argE (KYE46_06165). Alternatively: N-Acetylornithine + L-Glutamate <=> L-Ornithine + N-Acetyl-L-glutamate (R02282, EC 2.3.1.35). Catalysed by glutamate N-acetyltransferase / amino-acid N-acetyltransferase: argJ.

Arginine biosynthesis, ornithine => arginine (module M00844, complete in this genome)
(1) Carbamoyl phosphate + L-Ornithine => L-Citrulline. Carbamoyl phosphate + L-Ornithine <=> Orthophosphate + L-Citrulline (R01398, EC 2.1.3.3). Catalysed by ornithine carbamoyltransferase: argF (KYE46_15385).
(2) L-Citrulline + L-Aspartate => N-(L-Arginino)succinate. ATP + L-Citrulline + L-Aspartate <=> AMP + Diphosphate + N-(L-Arginino)succinate (R01954, EC 6.3.4.5). Catalysed by argininosuccinate synthase: KYE46_01340.
(3) N-(L-Arginino)succinate => L-Arginine + Fumarate. N-(L-Arginino)succinate <=> Fumarate + L-Arginine (R01086, EC 4.3.2.1). Catalysed by argininosuccinate lyase: argH (KYE46_00265), argH (KYE46_09620).

Ornithine-ammonia cycle (module M00978, partly present)
(1) Ammonia => L-Glutamine. ATP + L-Glutamate + Ammonia <=> ADP + Orthophosphate + L-Glutamine (R00253, EC 6.3.1.2). Catalysed by glutamine synthetase: glnA (KYE46_13635), KYE46_13865, KYE46_14955, KYE46_14965.
(2) L-Glutamine => Carbamoyl phosphate. 2 ATP + L-Glutamine + HCO3- + H2O <=> 2 ADP + Orthophosphate + L-Glutamate + Carbamoyl phosphate (R00575, EC 6.3.5.5). Catalysed by carbamoyl-phosphate synthase large subunit: carB (KYE46_15175); carbamoyl-phosphate synthase small subunit: carA (KYE46_14505).
(3) Carbamoyl phosphate => L-Citrulline. Reaction R01398 (argF), as in step 1 of module M00844.
(4) L-Citrulline => N-(L-Arginino)succinate. Reaction R01954 (KYE46_01340), as in step 2 of module M00844.
(5) N-(L-Arginino)succinate => L-Arginine. Reaction R01086 (argH), as in step 3 of module M00844.
(6) L-Arginine => CO2 + Ammonia. Reaction R13308. No gene is listed for this step.

Further reactions
  N-Acetyl-L-citrulline => L-Citrulline. N-Acetyl-L-citrulline + H2O <=> Acetate + L-Citrulline (R09107, EC 3.5.1.16). Catalysed by acetylornithine deacetylase: argE.
  L-Arginine => L-Ornithine + Urea. L-Arginine + H2O <=> L-Ornithine + Urea (R00551, EC 3.5.3.1). Catalysed by arginase: rocF (KYE46_16465).
  L-Glutamate <=> Ammonia. L-Glutamate + NAD+ + H2O <=> 2-Oxoglutarate + Ammonia + NADH + H+ (R00243, EC 1.4.1.3). Catalysed by glutamate dehydrogenase (NAD(P)+): KYE46_05530.
  L-Glutamate <=> Ammonia. L-Glutamate + NADP+ + H2O <=> 2-Oxoglutarate + Ammonia + NADPH + H+ (R00248, EC 1.4.1.3). Catalysed by glutamate dehydrogenase (NAD(P)+): KYE46_05530.
  L-Glutamine => Ammonia. L-Glutamine + H2O <=> L-Glutamate + Ammonia (R00256, EC 3.5.1.2, 6.3.5.5). Catalysed by carbamoyl-phosphate synthase large subunit: carB; carbamoyl-phosphate synthase small subunit: carA; phosphoribosylformylglycinamidine synthase subunit PurQ / glutaminase: purQ (KYE46_11495).
  Urea => Ammonia + HCO3-. Urea + 2 H2O <=> HCO3- + 2 Ammonia (R13420, EC 3.5.1.5). Catalysed by urease subunit alpha: ureC (KYE46_04610); urease subunit beta: KYE46_04615; urease subunit gamma: KYE46_04625.
  2-Oxoglutarate => L-Glutamate. L-Aspartate + 2-Oxoglutarate <=> Oxaloacetate + L-Glutamate (R00355, EC 2.6.1.1). Catalysed by aspartate aminotransferase: KYE46_09100.

Modules complete in this genome
  Ornithine biosynthesis, glutamate => ornithine (M00028)
  Arginine biosynthesis, ornithine => arginine (M00844)
